# Nicotinate and nicotinamide metabolism - Leuconostoc gelidum JB7
KEGG pathway lge00760
Organism: Leuconostoc gelidum JB7 (Prokaryotes > Bacteria > Bacilli > Leuconostoc)
The steps and any description are KEGG's general ones. This genome's genes are matched to them by orthology.
Class: Metabolism > Metabolism of cofactors and vitamins

[Reactions]
- Nicotinate D-ribonucleotide <=> Deamino-NAD+. ATP + Nicotinate D-ribonucleotide <=> Diphosphate + Deamino-NAD+ (R03005, EC 2.7.7.1, 2.7.7.18). Catalysed by nicotinate-nucleotide adenylyltransferase: nadD (C269_07040); HTH-type transcriptional regulator, transcriptional repressor of NAD biosynthesis genes: C269_06495.
- Deamino-NAD+ => NAD+. ATP + Deamino-NAD+ + Ammonia <=> AMP + Diphosphate + NAD+ (R00189, EC 6.3.1.5). Catalysed by NAD+ synthase: nadE (C269_06550).
- Succinate semialdehyde => Succinate. Succinate semialdehyde + NAD+ + H2O <=> Succinate + NADH + H+ (R00713, EC 1.2.1.16). Catalysed by succinate-semialdehyde dehydrogenase / glutarate-semialdehyde dehydrogenase: C269_02855.
- Succinate semialdehyde => Succinate. Succinate semialdehyde + NADP+ + H2O <=> Succinate + NADPH + H+ (R00714, EC 1.2.1.16, 1.2.1.79). Catalysed by succinate-semialdehyde dehydrogenase / glutarate-semialdehyde dehydrogenase: C269_02855.
- Nicotinate D-ribonucleotide <=> Nicotinate. Nicotinate D-ribonucleotide + Diphosphate + ADP + Orthophosphate <=> Nicotinate + 5-Phospho-alpha-D-ribose 1-diphosphate + ATP + H2O + H+ (R01724, EC 6.3.4.21). Catalysed by nicotinate phosphoribosyltransferase: C269_06545.
- Nicotinate D-ribonucleotide => Nicotinate D-ribonucleoside. Nicotinate D-ribonucleotide + H2O <=> Nicotinate D-ribonucleoside + Orthophosphate (R03346, EC 3.1.3.5). Catalysed by 5'-nucleotidase: C269_03315.
- Nicotinamide D-ribonucleotide <=> NAD+. ATP + Nicotinamide D-ribonucleotide <=> Diphosphate + NAD+ (R00137, EC 2.7.7.1, 2.7.7.18). Catalysed by nicotinate-nucleotide adenylyltransferase: nadD; HTH-type transcriptional regulator, transcriptional repressor of NAD biosynthesis genes: C269_06495.
- NAD+ => NADP+. ATP + NAD+ <=> ADP + NADP+ (R00104, EC 2.7.1.23). Catalysed by NAD+ kinase: ppnK (C269_03505).
- NAD+ => Nicotinamide. NAD+ + Histone N6-acetyl-L-lysine + H2O <=> Nicotinamide + Histone-L-lysine + O-Acetyl-ADP-ribose + H+ (R10633, EC 2.3.1.286). Catalysed by NAD-dependent protein deacetylase/lipoamidase: C269_07835.
- NAD+ => Nicotinamide. NAD+ + Protein N6-acetyl-L-lysine + H2O <=> Nicotinamide + Protein lysine + O-Acetyl-ADP-ribose + H+ (R10634, EC 2.3.1.286). Catalysed by NAD-dependent protein deacetylase/lipoamidase: C269_07835.
- Nicotinamide D-ribonucleotide <=> Nicotinamide. Nicotinamide D-ribonucleotide + Diphosphate <=> Nicotinamide + 5-Phospho-alpha-D-ribose 1-diphosphate (R01271, EC 2.4.2.12). Catalysed by nicotinamide phosphoribosyltransferase: C269_03585.
- Nicotinamide D-ribonucleotide => Nicotinamide-beta-riboside. Nicotinamide D-ribonucleotide + H2O <=> Nicotinamide-beta-riboside + Orthophosphate (R02323, EC 3.1.3.5). Catalysed by 5'-nucleotidase: C269_03315.
- Nicotinamide-beta-riboside => Nicotinamide D-ribonucleotide. ATP + Nicotinamide-beta-riboside <=> ADP + Nicotinamide D-ribonucleotide (R02324, EC 2.7.1.22). Catalysed by HTH-type transcriptional regulator, transcriptional repressor of NAD biosynthesis genes: C269_06495.
